Candidatus Kinetoplastibacterium desouzaii TCC079E
==================================================

Carbohydrate-active enzymes of this genome, by CAZy family (locus or protein name [GenBank protein]).
Taxonomy ID: 1208919
Lineage: cellular organisms; Bacteria; Pseudomonadota; Betaproteobacteria; Betaproteobacteria incertae sedis; Candidatus Kinetoplastibacterium; Candidatus Kinetoplastibacterium desouzaii
Glycoside Hydrolases (GH) in 3 proteins; GlycosylTransferases (GT) in 5 proteins; Carbohydrate Esterases (CE) in 1 proteins; Carbohydrate-Binding Modules (CBM) in 1 proteins

GH23+CBM50+CBM50 (1): CDSE_0019 [AGF47145.1]
GH102 (1): CDSE_0256 [AGF46606.1]
GH103 (1): CDSE_0418 [AGF46742.1]
GT19 (1): CDSE_0582 [AGF46885.1]
GT28 (1): CDSE_0877 [AGF47121.1]
GT51 (1): CDSE_0146 [AGF47251.1]
GT104 (1): CDSE_0401 [AGF46726.1]
GT119 (1): CDSE_0099 [AGF47211.1]
CE11 (1): CDSE_0873 (fragment) [AGF47117.1]